LOC_Os01g60960 targets (part 5 of 7)
Oryza sativa Japonica Group, PlantRegMap

Genes with the motif in their promoter, continued:
LOC_Os07g02080, LOC_Os07g02120, LOC_Os07g02180, LOC_Os07g02240, LOC_Os07g02280, LOC_Os07g02290, LOC_Os07g02420, LOC_Os07g02440, LOC_Os07g02460, LOC_Os07g02470, LOC_Os07g02490, LOC_Os07g02740, LOC_Os07g02760, LOC_Os07g02780, LOC_Os07g02910, LOC_Os07g02950, LOC_Os07g02960, LOC_Os07g03070, LOC_Os07g03080, LOC_Os07g03100, LOC_Os07g03120, LOC_Os07g03190, LOC_Os07g03200, LOC_Os07g03230, LOC_Os07g03250,
LOC_Os07g03260, LOC_Os07g03368, LOC_Os07g03458, LOC_Os07g03740, LOC_Os07g03760, LOC_Os07g03780, LOC_Os07g04200, LOC_Os07g04280, LOC_Os07g04300, LOC_Os07g04310, LOC_Os07g04370, LOC_Os07g04510, LOC_Os07g04530, LOC_Os07g04550, LOC_Os07g04730, LOC_Os07g04780, LOC_Os07g04800, LOC_Os07g04830, LOC_Os07g04850, LOC_Os07g04860, LOC_Os07g04970, LOC_Os07g05020, LOC_Os07g05110, LOC_Os07g05120, LOC_Os07g05150,
LOC_Os07g05230, LOC_Os07g05270, LOC_Os07g05290, LOC_Os07g05310, LOC_Os07g05320, LOC_Os07g05430, LOC_Os07g05440, LOC_Os07g05450, LOC_Os07g05490, LOC_Os07g05510, LOC_Os07g05520, LOC_Os07g05580, LOC_Os07g05620, LOC_Os07g05670, LOC_Os07g05690, LOC_Os07g05800, LOC_Os07g05900, LOC_Os07g05920, LOC_Os07g05960, LOC_Os07g05970, LOC_Os07g06060, LOC_Os07g06080, LOC_Os07g06262, LOC_Os07g06355, LOC_Os07g06410,
LOC_Os07g06440, LOC_Os07g06450, LOC_Os07g06560, LOC_Os07g06610, LOC_Os07g06660, LOC_Os07g06700, LOC_Os07g06800, LOC_Os07g06960, LOC_Os07g06980, LOC_Os07g07000, LOC_Os07g07010, LOC_Os07g07030, LOC_Os07g07094, LOC_Os07g07160, LOC_Os07g07320, LOC_Os07g07360, LOC_Os07g07440, LOC_Os07g07450, LOC_Os07g07460, LOC_Os07g07500, LOC_Os07g07530, LOC_Os07g07620, LOC_Os07g07654, LOC_Os07g07709, LOC_Os07g07740,
LOC_Os07g07800, LOC_Os07g07820, LOC_Os07g07830, LOC_Os07g07890, LOC_Os07g07910, LOC_Os07g07990, LOC_Os07g08010, LOC_Os07g08040, LOC_Os07g08050, LOC_Os07g08060, LOC_Os07g08070, LOC_Os07g08140, LOC_Os07g08160, LOC_Os07g08180, LOC_Os07g08230, LOC_Os07g08320, LOC_Os07g08330, LOC_Os07g08340, LOC_Os07g08380, LOC_Os07g08410, LOC_Os07g08480, LOC_Os07g08490, LOC_Os07g08520, LOC_Os07g08530, LOC_Os07g08540,
LOC_Os07g08600, LOC_Os07g08660, LOC_Os07g08710, LOC_Os07g08780, LOC_Os07g08810, LOC_Os07g08890, LOC_Os07g08910, LOC_Os07g09030, LOC_Os07g09040, LOC_Os07g09120, LOC_Os07g09150, LOC_Os07g09320, LOC_Os07g09330, LOC_Os07g09370, LOC_Os07g09430, LOC_Os07g09450, LOC_Os07g09480, LOC_Os07g09490, LOC_Os07g09590, LOC_Os07g09610, LOC_Os07g09620, LOC_Os07g09660, LOC_Os07g09910, LOC_Os07g09950, LOC_Os07g09960,
LOC_Os07g09990, LOC_Os07g10080, LOC_Os07g10120, LOC_Os07g10160, LOC_Os07g10170, LOC_Os07g10180, LOC_Os07g10240, LOC_Os07g10250, LOC_Os07g10290, LOC_Os07g10300, LOC_Os07g10360, LOC_Os07g10400, LOC_Os07g10550, LOC_Os07g10620, LOC_Os07g10640, LOC_Os07g10660, LOC_Os07g10690, LOC_Os07g10710, LOC_Os07g10720, LOC_Os07g10750, LOC_Os07g10890, LOC_Os07g10940, LOC_Os07g11000, LOC_Os07g11030, LOC_Os07g11050,
LOC_Os07g11110, LOC_Os07g11280, LOC_Os07g11340, LOC_Os07g11440, LOC_Os07g11450, LOC_Os07g11500, LOC_Os07g11550, LOC_Os07g11830, LOC_Os07g11890, LOC_Os07g11980, LOC_Os07g12070, LOC_Os07g12090, LOC_Os07g12220, LOC_Os07g12270, LOC_Os07g12280, LOC_Os07g12300, LOC_Os07g12320, LOC_Os07g12330, LOC_Os07g12380, LOC_Os07g12480, LOC_Os07g12520, LOC_Os07g12590, LOC_Os07g12600, LOC_Os07g12640, LOC_Os07g12650,
LOC_Os07g12660, LOC_Os07g12690, LOC_Os07g12700, LOC_Os07g12710, LOC_Os07g12760, LOC_Os07g12810, LOC_Os07g12900, LOC_Os07g12910, LOC_Os07g13010, LOC_Os07g13050, LOC_Os07g13140, LOC_Os07g13319, LOC_Os07g13430, LOC_Os07g13460, LOC_Os07g13570, LOC_Os07g13600, LOC_Os07g13660, LOC_Os07g13860, LOC_Os07g13870, LOC_Os07g13900, LOC_Os07g13940, LOC_Os07g13980, LOC_Os07g14080, LOC_Os07g14090, LOC_Os07g14180,
LOC_Os07g14200, LOC_Os07g14260, LOC_Os07g14330, LOC_Os07g14480, LOC_Os07g14680, LOC_Os07g14930, LOC_Os07g15090, LOC_Os07g15120, LOC_Os07g15240, LOC_Os07g15280, LOC_Os07g15390, LOC_Os07g15500, LOC_Os07g15540, LOC_Os07g15640, LOC_Os07g15650, LOC_Os07g15670, LOC_Os07g15700, LOC_Os07g15800, LOC_Os07g15880, LOC_Os07g15990, LOC_Os07g16150, LOC_Os07g16170, LOC_Os07g16210, LOC_Os07g16240, LOC_Os07g16380,
LOC_Os07g16430, LOC_Os07g16440, LOC_Os07g16490, LOC_Os07g16540, LOC_Os07g16660, LOC_Os07g16780, LOC_Os07g16840, LOC_Os07g16920, LOC_Os07g16960, LOC_Os07g16980, LOC_Os07g17040, LOC_Os07g17070, LOC_Os07g17140, LOC_Os07g17340, LOC_Os07g17360, LOC_Os07g17470, LOC_Os07g17490, LOC_Os07g17510, LOC_Os07g17520, LOC_Os07g17680, LOC_Os07g17900, LOC_Os07g17910, LOC_Os07g17930, LOC_Os07g17950, LOC_Os07g17970,
LOC_Os07g18050, LOC_Os07g18090, LOC_Os07g18130, LOC_Os07g18140, LOC_Os07g18180, LOC_Os07g18200, LOC_Os07g18210, LOC_Os07g18250, LOC_Os07g18290, LOC_Os07g18370, LOC_Os07g18420, LOC_Os07g18510, LOC_Os07g18520, LOC_Os07g18560, LOC_Os07g18600, LOC_Os07g18710, LOC_Os07g18810, LOC_Os07g18860, LOC_Os07g19080, LOC_Os07g19110, LOC_Os07g19140, LOC_Os07g19290, LOC_Os07g19340, LOC_Os07g19390, LOC_Os07g19400,
LOC_Os07g19494, LOC_Os07g19550, LOC_Os07g20160, LOC_Os07g20230, LOC_Os07g20240, LOC_Os07g20310, LOC_Os07g20340, LOC_Os07g20580, LOC_Os07g20710, LOC_Os07g20780, LOC_Os07g20790, LOC_Os07g20880, LOC_Os07g22024, LOC_Os07g22240, LOC_Os07g22340, LOC_Os07g22440, LOC_Os07g22450, LOC_Os07g22980, LOC_Os07g23130, LOC_Os07g23210, LOC_Os07g23440, LOC_Os07g23460, LOC_Os07g23590, LOC_Os07g23630, LOC_Os07g23680,
LOC_Os07g23830, LOC_Os07g23944, LOC_Os07g24090, LOC_Os07g24100, LOC_Os07g24150, LOC_Os07g24160, LOC_Os07g24170, LOC_Os07g24230, LOC_Os07g24370, LOC_Os07g24390, LOC_Os07g24630, LOC_Os07g24710, LOC_Os07g24730, LOC_Os07g24800, LOC_Os07g24850, LOC_Os07g24870, LOC_Os07g24880, LOC_Os07g24950, LOC_Os07g24970, LOC_Os07g24990, LOC_Os07g25110, LOC_Os07g25130, LOC_Os07g25140, LOC_Os07g25250, LOC_Os07g25340,
LOC_Os07g25370, LOC_Os07g25380, LOC_Os07g25390, LOC_Os07g25420, LOC_Os07g25430, LOC_Os07g25500, LOC_Os07g25540, LOC_Os07g25560, LOC_Os07g25660, LOC_Os07g25680, LOC_Os07g25690, LOC_Os07g25700, LOC_Os07g25760, LOC_Os07g25790, LOC_Os07g26140, LOC_Os07g26240, LOC_Os07g26290, LOC_Os07g26310, LOC_Os07g26350, LOC_Os07g26420, LOC_Os07g26450, LOC_Os07g26540, LOC_Os07g26570, LOC_Os07g26730, LOC_Os07g26800,
LOC_Os07g26890, LOC_Os07g26920, LOC_Os07g26974, LOC_Os07g26990, LOC_Os07g27050, LOC_Os07g27110, LOC_Os07g27120, LOC_Os07g27180, LOC_Os07g27230, LOC_Os07g27310, LOC_Os07g27340, LOC_Os07g27430, LOC_Os07g27540, LOC_Os07g27610, LOC_Os07g27630, LOC_Os07g27650, LOC_Os07g27710, LOC_Os07g27780, LOC_Os07g27790, LOC_Os07g27870, LOC_Os07g27930, LOC_Os07g27980, LOC_Os07g28010, LOC_Os07g28190, LOC_Os07g28200,
LOC_Os07g28230, LOC_Os07g28290, LOC_Os07g28360, LOC_Os07g28410, LOC_Os07g28530, LOC_Os07g28720, LOC_Os07g28790, LOC_Os07g28800, LOC_Os07g28810, LOC_Os07g28840, LOC_Os07g28850, LOC_Os07g28880, LOC_Os07g28900, LOC_Os07g28910, LOC_Os07g28940, LOC_Os07g28990, LOC_Os07g29040, LOC_Os07g29180, LOC_Os07g29190, LOC_Os07g29200, LOC_Os07g29240, LOC_Os07g29280, LOC_Os07g29320, LOC_Os07g29330, LOC_Os07g29420,
LOC_Os07g29430, LOC_Os07g29440, LOC_Os07g29480, LOC_Os07g29560, LOC_Os07g29570, LOC_Os07g29580, LOC_Os07g29594, LOC_Os07g29740, LOC_Os07g29910, LOC_Os07g29920, LOC_Os07g29950, LOC_Os07g30010, LOC_Os07g30110, LOC_Os07g30200, LOC_Os07g30220, LOC_Os07g30260, LOC_Os07g30280, LOC_Os07g30330, LOC_Os07g30369, LOC_Os07g30380, LOC_Os07g30469, LOC_Os07g30480, LOC_Os07g30494, LOC_Os07g30570, LOC_Os07g30620,
LOC_Os07g30690, LOC_Os07g30790, LOC_Os07g30800, LOC_Os07g30810, LOC_Os07g30820, LOC_Os07g30830, LOC_Os07g30860, LOC_Os07g30900, LOC_Os07g30930, LOC_Os07g31050, LOC_Os07g31090, LOC_Os07g31200, LOC_Os07g31244, LOC_Os07g31250, LOC_Os07g31320, LOC_Os07g31340, LOC_Os07g31350, LOC_Os07g31360, LOC_Os07g31430, LOC_Os07g31440, LOC_Os07g31450, LOC_Os07g31500, LOC_Os07g31550, LOC_Os07g31690, LOC_Os07g31710,
LOC_Os07g31720, LOC_Os07g31790, LOC_Os07g31810, LOC_Os07g31900, LOC_Os07g31910, LOC_Os07g32040, LOC_Os07g32140, LOC_Os07g32160, LOC_Os07g32370, LOC_Os07g32412, LOC_Os07g32420, LOC_Os07g32430, LOC_Os07g32530, LOC_Os07g32550, LOC_Os07g32830, LOC_Os07g32890, LOC_Os07g32900, LOC_Os07g32950, LOC_Os07g32960, LOC_Os07g32990, LOC_Os07g33050, LOC_Os07g33060, LOC_Os07g33080, LOC_Os07g33090, LOC_Os07g33120,
LOC_Os07g33170, LOC_Os07g33180, LOC_Os07g33200, LOC_Os07g33210, LOC_Os07g33220, LOC_Os07g33280, LOC_Os07g33290, LOC_Os07g33300, LOC_Os07g33330, LOC_Os07g33340, LOC_Os07g33390, LOC_Os07g33420, LOC_Os07g33470, LOC_Os07g33520, LOC_Os07g33690, LOC_Os07g33840, LOC_Os07g33954, LOC_Os07g34006, LOC_Os07g34050, LOC_Os07g34090, LOC_Os07g34120, LOC_Os07g34130, LOC_Os07g34150, LOC_Os07g34230, LOC_Os07g34270,
LOC_Os07g34280, LOC_Os07g34360, LOC_Os07g34370, LOC_Os07g34598, LOC_Os07g34660, LOC_Os07g34880, LOC_Os07g34920, LOC_Os07g34950, LOC_Os07g35030, LOC_Os07g35050, LOC_Os07g35060, LOC_Os07g35090, LOC_Os07g35120, LOC_Os07g35130, LOC_Os07g35170, LOC_Os07g35190, LOC_Os07g35220, LOC_Os07g35550, LOC_Os07g35630, LOC_Os07g35650, LOC_Os07g35680, LOC_Os07g35690, LOC_Os07g35700, LOC_Os07g35710, LOC_Os07g35760,
LOC_Os07g35820, LOC_Os07g35960, LOC_Os07g36000, LOC_Os07g36090, LOC_Os07g36130, LOC_Os07g36150, LOC_Os07g36170, LOC_Os07g36190, LOC_Os07g36220, LOC_Os07g36260, LOC_Os07g36290, LOC_Os07g36300, LOC_Os07g36320, LOC_Os07g36370, LOC_Os07g36390, LOC_Os07g36400, LOC_Os07g36460, LOC_Os07g36465, LOC_Os07g36600, LOC_Os07g36640, LOC_Os07g36720, LOC_Os07g36800, LOC_Os07g36810, LOC_Os07g36830, LOC_Os07g36840,
LOC_Os07g36850, LOC_Os07g36860, LOC_Os07g36890, LOC_Os07g36910, LOC_Os07g36920, LOC_Os07g36930, LOC_Os07g36960, LOC_Os07g37020, LOC_Os07g37060, LOC_Os07g37220, LOC_Os07g37330, LOC_Os07g37390, LOC_Os07g37430, LOC_Os07g37454, LOC_Os07g37470, LOC_Os07g37680, LOC_Os07g37700, LOC_Os07g37790, LOC_Os07g37820, LOC_Os07g37960, LOC_Os07g37970, LOC_Os07g38010, LOC_Os07g38100, LOC_Os07g38150, LOC_Os07g38160,
LOC_Os07g38190, LOC_Os07g38220, LOC_Os07g38290, LOC_Os07g38360, LOC_Os07g38370, LOC_Os07g38390, LOC_Os07g38480, LOC_Os07g38490, LOC_Os07g38540, LOC_Os07g38600, LOC_Os07g38630, LOC_Os07g38660, LOC_Os07g38664, LOC_Os07g38670, LOC_Os07g38700, LOC_Os07g38720, LOC_Os07g38750, LOC_Os07g38760, LOC_Os07g38850, LOC_Os07g38880, LOC_Os07g38900, LOC_Os07g38910, LOC_Os07g39000, LOC_Os07g39040, LOC_Os07g39080,
LOC_Os07g39130, LOC_Os07g39250, LOC_Os07g39290, LOC_Os07g39400, LOC_Os07g39430, LOC_Os07g39490, LOC_Os07g39560, LOC_Os07g39730, LOC_Os07g39770, LOC_Os07g39790, LOC_Os07g39800, LOC_Os07g39830, LOC_Os07g39900, LOC_Os07g39950, LOC_Os07g39960, LOC_Os07g39990, LOC_Os07g40070, LOC_Os07g40140, LOC_Os07g40200, LOC_Os07g40224, LOC_Os07g40320, LOC_Os07g40390, LOC_Os07g40470, LOC_Os07g40510, LOC_Os07g40520,
LOC_Os07g40530, LOC_Os07g40550, LOC_Os07g40600, LOC_Os07g40620, LOC_Os07g40670, LOC_Os07g40700, LOC_Os07g40750, LOC_Os07g40760, LOC_Os07g40790, LOC_Os07g40820, LOC_Os07g40920, LOC_Os07g40930, LOC_Os07g41014, LOC_Os07g41080, LOC_Os07g41100, LOC_Os07g41120, LOC_Os07g41140, LOC_Os07g41180, LOC_Os07g41190, LOC_Os07g41210, LOC_Os07g41220, LOC_Os07g41230, LOC_Os07g41260, LOC_Os07g41330, LOC_Os07g41370,
LOC_Os07g41390, LOC_Os07g41560, LOC_Os07g41564, LOC_Os07g41570, LOC_Os07g41620, LOC_Os07g41630, LOC_Os07g41680, LOC_Os07g41710, LOC_Os07g41730, LOC_Os07g41750, LOC_Os07g41800, LOC_Os07g41830, LOC_Os07g41840, LOC_Os07g41950, LOC_Os07g42104, LOC_Os07g42150, LOC_Os07g42170, LOC_Os07g42310, LOC_Os07g42354, LOC_Os07g42380, LOC_Os07g42395, LOC_Os07g42400, LOC_Os07g42470, LOC_Os07g42500, LOC_Os07g42540,
LOC_Os07g42550, LOC_Os07g42560, LOC_Os07g42580, LOC_Os07g42590, LOC_Os07g42610, LOC_Os07g42620, LOC_Os07g42632, LOC_Os07g42680, LOC_Os07g42770, LOC_Os07g42820, LOC_Os07g42834, LOC_Os07g42880, LOC_Os07g42950, LOC_Os07g43040, LOC_Os07g43060, LOC_Os07g43080, LOC_Os07g43140, LOC_Os07g43180, LOC_Os07g43200, LOC_Os07g43230, LOC_Os07g43260, LOC_Os07g43270, LOC_Os07g43340, LOC_Os07g43390, LOC_Os07g43440,
LOC_Os07g43450, LOC_Os07g43490, LOC_Os07g43500, LOC_Os07g43540, LOC_Os07g43604, LOC_Os07g43660, LOC_Os07g43830, LOC_Os07g43840, LOC_Os07g43850, LOC_Os07g43860, LOC_Os07g43900, LOC_Os07g43910, LOC_Os07g43925, LOC_Os07g43980, LOC_Os07g44050, LOC_Os07g44100, LOC_Os07g44170, LOC_Os07g44299, LOC_Os07g44390, LOC_Os07g44560, LOC_Os07g44570, LOC_Os07g44630, LOC_Os07g44640, LOC_Os07g44700, LOC_Os07g44730,
LOC_Os07g44790, LOC_Os07g44810, LOC_Os07g44940, LOC_Os07g44950, LOC_Os07g44990, LOC_Os07g45000, LOC_Os07g45030, LOC_Os07g45120, LOC_Os07g45160, LOC_Os07g45194, LOC_Os07g45250, LOC_Os07g45280, LOC_Os07g45290, LOC_Os07g45300, LOC_Os07g45310, LOC_Os07g45320, LOC_Os07g45370, LOC_Os07g45439, LOC_Os07g45470, LOC_Os07g45510, LOC_Os07g45560, LOC_Os07g45660, LOC_Os07g45710, LOC_Os07g45720, LOC_Os07g45730,
LOC_Os07g45800, LOC_Os07g45920, LOC_Os07g45980, LOC_Os07g46010, LOC_Os07g46039, LOC_Os07g46210, LOC_Os07g46230, LOC_Os07g46250, LOC_Os07g46300, LOC_Os07g46420, LOC_Os07g46470, LOC_Os07g46480, LOC_Os07g46500, LOC_Os07g46510, LOC_Os07g46540, LOC_Os07g46600, LOC_Os07g46610, LOC_Os07g46620, LOC_Os07g46690, LOC_Os07g46720, LOC_Os07g46750, LOC_Os07g46760, LOC_Os07g46770, LOC_Os07g46800, LOC_Os07g46860,
LOC_Os07g46920, LOC_Os07g47180, LOC_Os07g47194, LOC_Os07g47280, LOC_Os07g47290, LOC_Os07g47300, LOC_Os07g47310, LOC_Os07g47380, LOC_Os07g47410, LOC_Os07g47420, LOC_Os07g47470, LOC_Os07g47520, LOC_Os07g47570, LOC_Os07g47680, LOC_Os07g47720, LOC_Os07g47730, LOC_Os07g47780, LOC_Os07g47900, LOC_Os07g47910, LOC_Os07g48000, LOC_Os07g48070, LOC_Os07g48244, LOC_Os07g48300, LOC_Os07g48330, LOC_Os07g48350,
LOC_Os07g48470, LOC_Os07g48520, LOC_Os07g48610, LOC_Os07g48690, LOC_Os07g48710, LOC_Os07g48750, LOC_Os07g48790, LOC_Os07g48840, LOC_Os07g48850, LOC_Os07g48890, LOC_Os07g49070, LOC_Os07g49130, LOC_Os07g49150, LOC_Os07g49200, LOC_Os07g49220, LOC_Os07g49230, LOC_Os07g49260, LOC_Os07g49290, LOC_Os07g49300, LOC_Os07g49320, LOC_Os07g49460, LOC_Os07g49530, LOC_Os08g01200, LOC_Os08g01210, LOC_Os08g01230,
LOC_Os08g01280, LOC_Os08g01320, LOC_Os08g01540, LOC_Os08g01600, LOC_Os08g01650, LOC_Os08g01660, LOC_Os08g01840, LOC_Os08g01859, LOC_Os08g01870, LOC_Os08g01950, LOC_Os08g02020, LOC_Os08g02030, LOC_Os08g02080, LOC_Os08g02130, LOC_Os08g02150, LOC_Os08g02190, LOC_Os08g02260, LOC_Os08g02340, LOC_Os08g02354, LOC_Os08g02370, LOC_Os08g02400, LOC_Os08g02410, LOC_Os08g02530, LOC_Os08g02560, LOC_Os08g02570,
LOC_Os08g02590, LOC_Os08g02600, LOC_Os08g02610, LOC_Os08g02640, LOC_Os08g02650, LOC_Os08g02680, LOC_Os08g02770, LOC_Os08g02800, LOC_Os08g02840, LOC_Os08g02850, LOC_Os08g02900, LOC_Os08g02960, LOC_Os08g03060, LOC_Os08g03170, LOC_Os08g03230, LOC_Os08g03320, LOC_Os08g03390, LOC_Os08g03410, LOC_Os08g03430, LOC_Os08g03450, LOC_Os08g03460, LOC_Os08g03510, LOC_Os08g03520, LOC_Os08g03530, LOC_Os08g03550,
LOC_Os08g03579, LOC_Os08g03620, LOC_Os08g03690, LOC_Os08g03710, LOC_Os08g03760, LOC_Os08g03800, LOC_Os08g03810, LOC_Os08g03820, LOC_Os08g03860, LOC_Os08g03890, LOC_Os08g03990, LOC_Os08g04120, LOC_Os08g04160, LOC_Os08g04170, LOC_Os08g04260, LOC_Os08g04440, LOC_Os08g04590, LOC_Os08g04640, LOC_Os08g04700, LOC_Os08g04720, LOC_Os08g04740, LOC_Os08g04770, LOC_Os08g04780, LOC_Os08g04810, LOC_Os08g04830,
LOC_Os08g04850, LOC_Os08g04870, LOC_Os08g04920, LOC_Os08g05260, LOC_Os08g05270, LOC_Os08g05280, LOC_Os08g05290, LOC_Os08g05330, LOC_Os08g05430, LOC_Os08g05460, LOC_Os08g05480, LOC_Os08g05490, LOC_Os08g05540, LOC_Os08g05550, LOC_Os08g05610, LOC_Os08g05660, LOC_Os08g05720, LOC_Os08g05770, LOC_Os08g05790, LOC_Os08g05810, LOC_Os08g05820, LOC_Os08g05880, LOC_Os08g05900, LOC_Os08g05950, LOC_Os08g06070,
LOC_Os08g06130, LOC_Os08g06160, LOC_Os08g06220, LOC_Os08g06230, LOC_Os08g06260, LOC_Os08g06270, LOC_Os08g06330, LOC_Os08g06360, LOC_Os08g06474, LOC_Os08g06700, LOC_Os08g06780, LOC_Os08g06790, LOC_Os08g06810, LOC_Os08g06830, LOC_Os08g06840, LOC_Os08g07000, LOC_Os08g07020, LOC_Os08g07170, LOC_Os08g07300, LOC_Os08g07450, LOC_Os08g07480, LOC_Os08g07510, LOC_Os08g07530, LOC_Os08g07640, LOC_Os08g07840,
LOC_Os08g07850, LOC_Os08g08160, LOC_Os08g08170, LOC_Os08g08205, LOC_Os08g08230, LOC_Os08g08240, LOC_Os08g08260, LOC_Os08g08310, LOC_Os08g08400, LOC_Os08g08430, LOC_Os08g08570, LOC_Os08g08655, LOC_Os08g08890, LOC_Os08g08950, LOC_Os08g09100, LOC_Os08g09110, LOC_Os08g09170, LOC_Os08g09180, LOC_Os08g09210, LOC_Os08g09260, LOC_Os08g09270, LOC_Os08g09320, LOC_Os08g09350, LOC_Os08g09360, LOC_Os08g09370,
LOC_Os08g09470, LOC_Os08g09580, LOC_Os08g09600, LOC_Os08g09640, LOC_Os08g09650, LOC_Os08g09670, LOC_Os08g09680, LOC_Os08g09715, LOC_Os08g09820, LOC_Os08g09890, LOC_Os08g09900, LOC_Os08g09930, LOC_Os08g10000, LOC_Os08g10010, LOC_Os08g10050, LOC_Os08g10090, LOC_Os08g10180, LOC_Os08g10244, LOC_Os08g10250, LOC_Os08g10280, LOC_Os08g10400, LOC_Os08g10470, LOC_Os08g10570, LOC_Os08g10620, LOC_Os08g10649,
LOC_Os08g10710, LOC_Os08g10790, LOC_Os08g10890, LOC_Os08g10930, LOC_Os08g11050, LOC_Os08g11060, LOC_Os08g11170, LOC_Os08g11200, LOC_Os08g11240, LOC_Os08g11250, LOC_Os08g11330, LOC_Os08g11410, LOC_Os08g11599, LOC_Os08g11650, LOC_Os08g11700, LOC_Os08g11920, LOC_Os08g11970, LOC_Os08g12059, LOC_Os08g12080, LOC_Os08g12100, LOC_Os08g12140, LOC_Os08g12400, LOC_Os08g12580, LOC_Os08g12670, LOC_Os08g12680,
LOC_Os08g12840, LOC_Os08g12850, LOC_Os08g12960, LOC_Os08g13000, LOC_Os08g13030, LOC_Os08g13060, LOC_Os08g13070, LOC_Os08g13090, LOC_Os08g13110, LOC_Os08g13120, LOC_Os08g13240, LOC_Os08g13250, LOC_Os08g13280, LOC_Os08g13300, LOC_Os08g13469, LOC_Os08g13490, LOC_Os08g13530, LOC_Os08g13580, LOC_Os08g13610, LOC_Os08g13670, LOC_Os08g13730, LOC_Os08g13740, LOC_Os08g13760, LOC_Os08g13770, LOC_Os08g13840,
LOC_Os08g13900, LOC_Os08g13980, LOC_Os08g13990, LOC_Os08g14020, LOC_Os08g14180, LOC_Os08g14250, LOC_Os08g14310, LOC_Os08g14420, LOC_Os08g14490, LOC_Os08g14550, LOC_Os08g14650, LOC_Os08g14720, LOC_Os08g14760, LOC_Os08g15000, LOC_Os08g15070, LOC_Os08g15090, LOC_Os08g15170, LOC_Os08g15220, LOC_Os08g15230, LOC_Os08g15340, LOC_Os08g15580, LOC_Os08g15600, LOC_Os08g15790, LOC_Os08g15830, LOC_Os08g15860,
LOC_Os08g15960, LOC_Os08g16010, LOC_Os08g16050, LOC_Os08g16060, LOC_Os08g16130, LOC_Os08g16150, LOC_Os08g16200, LOC_Os08g16210, LOC_Os08g16310, LOC_Os08g16410, LOC_Os08g16420, LOC_Os08g16470, LOC_Os08g16570, LOC_Os08g16610, LOC_Os08g16630, LOC_Os08g16680, LOC_Os08g16700, LOC_Os08g16740, LOC_Os08g16840, LOC_Os08g16950, LOC_Os08g17170, LOC_Os08g17320, LOC_Os08g17450, LOC_Os08g17520, LOC_Os08g17600,
LOC_Os08g17610, LOC_Os08g17650, LOC_Os08g17655, LOC_Os08g17680, LOC_Os08g17770, LOC_Os08g17830, LOC_Os08g17900, LOC_Os08g17950, LOC_Os08g18044, LOC_Os08g18070, LOC_Os08g18079, LOC_Os08g18140, LOC_Os08g18860, LOC_Os08g18900, LOC_Os08g18910, LOC_Os08g18970, LOC_Os08g19105, LOC_Os08g19140, LOC_Os08g19230, LOC_Os08g19240, LOC_Os08g19270, LOC_Os08g19310, LOC_Os08g19540, LOC_Os08g19660, LOC_Os08g19740,
LOC_Os08g19790, LOC_Os08g19850, LOC_Os08g19930, LOC_Os08g20010, LOC_Os08g20100, LOC_Os08g20310, LOC_Os08g20420, LOC_Os08g20440, LOC_Os08g20480, LOC_Os08g20610, LOC_Os08g20630, LOC_Os08g20644, LOC_Os08g20750, LOC_Os08g21000, LOC_Os08g21180, LOC_Os08g21330, LOC_Os08g21360, LOC_Os08g21370, LOC_Os08g21554, LOC_Os08g21650, LOC_Os08g21710, LOC_Os08g21869, LOC_Os08g21940, LOC_Os08g21970, LOC_Os08g22018,
LOC_Os08g22028, LOC_Os08g22130, LOC_Os08g22210, LOC_Os08g22400, LOC_Os08g22510, LOC_Os08g22540, LOC_Os08g22550, LOC_Os08g22980, LOC_Os08g23090, LOC_Os08g23100, LOC_Os08g23110, LOC_Os08g23160, LOC_Os08g23189, LOC_Os08g23260, LOC_Os08g23300, LOC_Os08g23320, LOC_Os08g23370, LOC_Os08g23550, LOC_Os08g23580, LOC_Os08g23730, LOC_Os08g23750, LOC_Os08g23820, LOC_Os08g23880, LOC_Os08g23910, LOC_Os08g23990,
LOC_Os08g24070, LOC_Os08g24090, LOC_Os08g24110, LOC_Os08g24190, LOC_Os08g24260, LOC_Os08g24330, LOC_Os08g24500, LOC_Os08g24550, LOC_Os08g24640, LOC_Os08g24740, LOC_Os08g24760, LOC_Os08g24920, LOC_Os08g24940, LOC_Os08g25040, LOC_Os08g25060, LOC_Os08g25080, LOC_Os08g25230, LOC_Os08g25380, LOC_Os08g25390, LOC_Os08g25450, LOC_Os08g25460, LOC_Os08g25470, LOC_Os08g25560, LOC_Os08g25680, LOC_Os08g25700,
LOC_Os08g25710, LOC_Os08g25760, LOC_Os08g25780, LOC_Os08g25830, LOC_Os08g26160, LOC_Os08g26280, LOC_Os08g26460, LOC_Os08g26470, LOC_Os08g26490, LOC_Os08g26800, LOC_Os08g26810, LOC_Os08g26860, LOC_Os08g26920, LOC_Os08g26960, LOC_Os08g27050, LOC_Os08g27070, LOC_Os08g27100, LOC_Os08g27220, LOC_Os08g27240, LOC_Os08g27270, LOC_Os08g27300, LOC_Os08g27390, LOC_Os08g27630, LOC_Os08g27676, LOC_Os08g27710,
LOC_Os08g27970, LOC_Os08g28030, LOC_Os08g28120, LOC_Os08g28180, LOC_Os08g28190, LOC_Os08g28200, LOC_Os08g28300, LOC_Os08g28500, LOC_Os08g28560, LOC_Os08g28600, LOC_Os08g28700, LOC_Os08g28750, LOC_Os08g28790, LOC_Os08g28810, LOC_Os08g28870, LOC_Os08g28890, LOC_Os08g28930, LOC_Os08g28980, LOC_Os08g29150, LOC_Os08g29350, LOC_Os08g29480, LOC_Os08g29520, LOC_Os08g29650, LOC_Os08g29669, LOC_Os08g29790,
LOC_Os08g29900, LOC_Os08g29920, LOC_Os08g29950, LOC_Os08g30170, LOC_Os08g30180, LOC_Os08g30230, LOC_Os08g30240, LOC_Os08g30430, LOC_Os08g30460, LOC_Os08g30500, LOC_Os08g30560, LOC_Os08g30690, LOC_Os08g30770, LOC_Os08g30960, LOC_Os08g31070, LOC_Os08g31080, LOC_Os08g31110, LOC_Os08g31120, LOC_Os08g31180, LOC_Os08g31190, LOC_Os08g31200, LOC_Os08g31260, LOC_Os08g31270, LOC_Os08g31360, LOC_Os08g31460,
LOC_Os08g31590, LOC_Os08g31610, LOC_Os08g31649, LOC_Os08g31670, LOC_Os08g31720, LOC_Os08g31769, LOC_Os08g31800, LOC_Os08g31810, LOC_Os08g31814, LOC_Os08g31820, LOC_Os08g31860, LOC_Os08g31930, LOC_Os08g31970, LOC_Os08g32060, LOC_Os08g32090, LOC_Os08g32130, LOC_Os08g32190, LOC_Os08g32260, LOC_Os08g32290, LOC_Os08g32310, LOC_Os08g32350, LOC_Os08g32360, LOC_Os08g32370, LOC_Os08g32390, LOC_Os08g32420,
LOC_Os08g32540, LOC_Os08g32570, LOC_Os08g32600, LOC_Os08g32610, LOC_Os08g32690, LOC_Os08g32710, LOC_Os08g32720, LOC_Os08g32750, LOC_Os08g32780, LOC_Os08g32990, LOC_Os08g33010, LOC_Os08g33090, LOC_Os08g33120, LOC_Os08g33140, LOC_Os08g33154, LOC_Os08g33190, LOC_Os08g33250, LOC_Os08g33290, LOC_Os08g33400, LOC_Os08g33460, LOC_Os08g33650, LOC_Os08g33700, LOC_Os08g33720, LOC_Os08g33740, LOC_Os08g33820,
LOC_Os08g33880, LOC_Os08g33900, LOC_Os08g33920, LOC_Os08g33960, LOC_Os08g34040, LOC_Os08g34130, LOC_Os08g34160, LOC_Os08g34240, LOC_Os08g34249, LOC_Os08g34258, LOC_Os08g34270, LOC_Os08g34300, LOC_Os08g34320, LOC_Os08g34340, LOC_Os08g34370, LOC_Os08g34580, LOC_Os08g34630, LOC_Os08g34640, LOC_Os08g34680, LOC_Os08g34690, LOC_Os08g34730, LOC_Os08g34750, LOC_Os08g34760, LOC_Os08g34790, LOC_Os08g34830,
LOC_Os08g34910, LOC_Os08g34940, LOC_Os08g34960, LOC_Os08g34990, LOC_Os08g35160, LOC_Os08g35180, LOC_Os08g35460, LOC_Os08g35470, LOC_Os08g35530, LOC_Os08g35730, LOC_Os08g35790, LOC_Os08g35830, LOC_Os08g35870, LOC_Os08g35880, LOC_Os08g35930, LOC_Os08g35948, LOC_Os08g35960, LOC_Os08g35970, LOC_Os08g36270, LOC_Os08g36350, LOC_Os08g36410, LOC_Os08g36570, LOC_Os08g36580, LOC_Os08g36660, LOC_Os08g36690,
LOC_Os08g36700, LOC_Os08g36774, LOC_Os08g36840, LOC_Os08g37020, LOC_Os08g37140, LOC_Os08g37310, LOC_Os08g37320, LOC_Os08g37370, LOC_Os08g37410, LOC_Os08g37540, LOC_Os08g37720, LOC_Os08g37800, LOC_Os08g37820, LOC_Os08g37940, LOC_Os08g38000, LOC_Os08g38110, LOC_Os08g38120, LOC_Os08g38160, LOC_Os08g38250, LOC_Os08g38289, LOC_Os08g38330, LOC_Os08g38360, LOC_Os08g38380, LOC_Os08g38500, LOC_Os08g38510,
LOC_Os08g38540, LOC_Os08g38570, LOC_Os08g38640, LOC_Os08g38680, LOC_Os08g38950, LOC_Os08g39050, LOC_Os08g39060, LOC_Os08g39070, LOC_Os08g39360, LOC_Os08g39380, LOC_Os08g39440, LOC_Os08g39460, LOC_Os08g39480, LOC_Os08g39600, LOC_Os08g39670, LOC_Os08g39810, LOC_Os08g39830, LOC_Os08g39880, LOC_Os08g39910, LOC_Os08g39960, LOC_Os08g40010, LOC_Os08g40030, LOC_Os08g40070, LOC_Os08g40110, LOC_Os08g40140
